A KEGG organism pathway
Organism: Ketobacter alkanivorans (Prokaryotes > Bacteria > other Gammaproteobacteria > Ketobacter)
Projected from a reference pathway through KEGG orthologs, so not all of it need apply to this organism.

## Reactions
* Cyclohexane-1-carboxylate => trans-4-Hydroxycyclohexanecarboxylate. Cyclohexane-1-carboxylate + 2 Reduced ferredoxin + Oxygen + 2 H+ <=> trans-4-Hydroxycyclohexanecarboxylate + 2 Oxidized ferredoxin + H2O (R13327, EC 1.14.15.40). Catalysed by 3-phenylpropionate/trans-cinnamate dioxygenase ferredoxin reductase component: Kalk_00825, Kalk_08225; ferredoxin, 2Fe-2S: Kalk_00810, Kalk_08220, Kalk_10810.
* 2-Hydroxy-2,4-pentadienoate => 4-Hydroxy-2-oxopentanoate. 2-Hydroxy-2,4-pentadienoate + H2O <=> 4-Hydroxy-2-oxopentanoate (R02601, EC 4.2.1.80). Catalysed by 2-oxopent-4-enoate/cis-2-oxohex-4-enoate hydratase: Kalk_07855.
* 4-Hydroxy-2-oxopentanoate => Acetaldehyde + Pyruvate. Acetaldehyde + Pyruvate <=> 4-Hydroxy-2-oxopentanoate (R00750, EC 4.1.3.39). Catalysed by 4-hydroxy-2-oxovalerate/4-hydroxy-2-oxohexanoate aldolase: dmpG (Kalk_07865).
* Acetaldehyde <=> Acetyl-CoA. Acetaldehyde + CoA + NAD+ <=> Acetyl-CoA + NADH + H+ (R00228, EC 1.2.1.10). Catalysed by acetaldehyde/propanal dehydrogenase: Kalk_07860.
* 2-Hydroxymuconate <=> gamma-Oxalocrotonate (R03966, EC 5.3.2.6). Catalysed by 4-oxalocrotonate tautomerase: Kalk_11470.
* 3-Oxoadipyl-CoA => Succinyl-CoA + Acetyl-CoA. Succinyl-CoA + Acetyl-CoA <=> CoA + 3-Oxoadipyl-CoA (R00829, EC 2.3.1.16). Catalysed by acetyl-CoA acyltransferase: Kalk_03395, Kalk_03890, Kalk_07750, Kalk_07780.
* 4-Hydroxybenzoyl-CoA => 4-Hydroxybenzoate. 4-Hydroxybenzoyl-CoA + H2O <=> 4-Hydroxybenzoate + CoA (R01301, EC 3.1.2.23). Catalysed by 4-hydroxybenzoyl-CoA thioesterase: ybgC (Kalk_19945).
* Pimeloyl-CoA => 6-Carboxyhex-2-enoyl-CoA. Pimeloyl-CoA + NAD+ <=> 6-Carboxyhex-2-enoyl-CoA + NADH + H+ (R05311, EC 1.3.1.62). Catalysed by pimeloyl-CoA dehydrogenase large subunit: Kalk_04170; pimeloyl-CoA dehydrogenase small subunit: Kalk_04165.
* 3-Hydroxypimeloyl-CoA => 3-Oxopimeloyl-CoA. 3-Hydroxypimeloyl-CoA + NAD+ <=> 3-Oxopimeloyl-CoA + NADH + H+ (R05305, EC 1.1.1.35). Catalysed by 3-hydroxyacyl-CoA dehydrogenase / enoyl-CoA hydratase / 3-hydroxybutyryl-CoA epimerase: Kalk_19160; 3-hydroxyacyl-CoA dehydrogenase / enoyl-CoA hydratase / 3-hydroxybutyryl-CoA epimerase / enoyl-CoA isomerase: Kalk_03895.
* 3-Oxopimeloyl-CoA => Glutaryl-CoA. 3-Oxopimeloyl-CoA + CoA <=> Glutaryl-CoA + Acetyl-CoA (R05586, EC 2.3.1.16). Catalysed by acetyl-CoA acyltransferase: Kalk_03395, Kalk_03890, Kalk_07750, Kalk_07780.
* Crotonoyl-CoA => (S)-3-Hydroxybutanoyl-CoA. (S)-3-Hydroxybutanoyl-CoA <=> Crotonoyl-CoA + H2O (R03026, EC 4.2.1.17). Catalysed by 3-hydroxyacyl-CoA dehydrogenase / enoyl-CoA hydratase / 3-hydroxybutyryl-CoA epimerase: Kalk_19160; 3-hydroxyacyl-CoA dehydrogenase / enoyl-CoA hydratase / 3-hydroxybutyryl-CoA epimerase / enoyl-CoA isomerase: Kalk_03895.
* Acetoacetyl-CoA => Acetyl-CoA. 2 Acetyl-CoA <=> CoA + Acetoacetyl-CoA (R00238, EC 2.3.1.16, 2.3.1.9). Catalysed by acetyl-CoA C-acetyltransferase: Kalk_03395, Kalk_07750, Kalk_07780, Kalk_02320, Kalk_04705, Kalk_10745, Kalk_18550, Kalk_19155; acetyl-CoA acyltransferase: Kalk_03395, Kalk_03890, Kalk_07750, Kalk_07780.
* Glutaconyl-1-CoA => Crotonoyl-CoA. Glutaconyl-1-CoA <=> Crotonoyl-CoA + CO2 (R03028, EC 1.3.8.6, 7.2.4.5). Catalysed by carboxybiotin decarboxylase: Kalk_04235.

Name of this pathway: Benzoate degradation - Ketobacter alkanivorans
KEGG pathway kak00362
Class: Metabolism > Xenobiotics biodegradation and metabolism
